Pantothenate and CoA biosynthesis in Thalassoporum mexicanum PCC 7367
Subsystem of KBase model GCF_000317065.1, a genome-scale metabolic model of Thalassoporum mexicanum PCC 7367. It holds 11 reactions and 8 genes.
The model file names no subsystems; reactions are grouped by the subsystem or pathway that their identifiers have in BiGG, VMH, KEGG or MetaCyc, so a group may be only a fragment of its pathway.

1. ATP:pantothenate 4'-phosphotransferase, EC 2.7.1.33
   ATP + PAN <-> ADP + H+ + 4-phosphopantothenate  (cytosol)
   Genes: PSE7367_RS02870

2. (R)-4'-Phosphopantothenate:L-cysteine ligase, EC 6.3.2.5
   CTP + L-Cysteine + 4-phosphopantothenate -> PPi + CMP + 2 H+ + (R)-4'-Phosphopantothenoyl-L-cysteine  (cytosol)
   Genes: PSE7367_RS07225

3. N-[(R)-4'-Phosphopantothenoyl]-L-cysteine carboxy-lyase, EC 4.1.1.36
   H+ + (R)-4'-Phosphopantothenoyl-L-cysteine -> CO2 + Phosphopantetheine  (cytosol)
   Genes: PSE7367_RS07225

4. ATP:pantetheine-4'-phosphate adenylyltransferase, EC 2.7.7.3
   ATP + Phosphopantetheine <-> PPi + Dephospho-CoA  (cytosol)
   Genes: PSE7367_RS10485

5. ATP:dephospho-CoA 3'-phosphotransferase, EC 2.7.1.24
   ATP + Dephospho-CoA -> ADP + CoA + H+  (cytosol)
   Genes: PSE7367_RS12840

6. (R)-4'-Phosphopantothenate:L-cysteine ligase, EC 6.3.2.5, 6.3.2.51
   ATP + L-Cysteine + 4-phosphopantothenate -> PPi + AMP + 2 H+ + (R)-4'-Phosphopantothenoyl-L-cysteine  (cytosol)
   Genes: PSE7367_RS07225

7. (R)-Pantoate:NADP+ 2-oxidoreductase, EC 1.1.1.169
   NADP + Pantoate <-> NADPH + H+ + 2-Dehydropantoate  (cytosol)
   Genes: PSE7367_RS05655 or PSE7367_RS00680

8. 5,10-Methylenetetrahydrofolate:3-methyl-2-oxobutanoate hydroxymethyltransferase, EC 2.1.2.11
   H2O + 3-Methyl-2-oxobutanoate + 5-10-Methylenetetrahydrofolate <-> Tetrahydrofolate + 2-Dehydropantoate  (cytosol)
   Genes: PSE7367_RS12350

9. 2,3-Dihydroxy-3-methylbutanoate:NADP+ oxidoreductase (isomerizing), EC 1.1.1.86
   NADPH + H+ + ALCTT <-> NADP + 2,3-Dihydroxy-isovalerate  (cytosol)
   Genes: PSE7367_RS05655

10. 2,3-Dihydroxy-3-methylbutanoate hydro-lyase, EC 4.2.1.9
   2,3-Dihydroxy-isovalerate -> H2O + 3-Methyl-2-oxobutanoate  (cytosol)
   Genes: PSE7367_RS04575

11. CoA:apo-[acyl-carrier-protein] pantetheinephosphotransferase, EC 2.7.8.-, 2.7.8.7
   CoA + apo-ACP -> Adenosine 3-5-bisphosphate + ACP  (cytosol)

Genes: PSE7367_RS07225, PSE7367_RS04575, PSE7367_RS12840, PSE7367_RS10485, PSE7367_RS02870, PSE7367_RS05655, PSE7367_RS00680, PSE7367_RS12350